# MAPK signaling pathway - fly - Neogale vison (American mink)
KEGG pathway nvs04013
Organism: Neogale vison (American mink) (Eukaryotes > Animals > Mammals > Carnivora)
Genes are placed on KEGG's reference pathway by orthology. The organism may not use every step.
Class: Environmental Information Processing > Signal transduction

Interactions and regulation (reference wiring, genes placed by orthology)
* Key: -> activation, -| inhibition, => induced expression, =| repressed expression, --- binding, -+- dissociation, ..> indirect effect, -/- lost interaction, ... state change.
* RASA1 -| KRAS
* KRAS -> BRAF
* BRAF --- YWHAZ group (YWHAZ, YWHAQ, YWHAB, 122889837 [YWHAB_Q_Z], 122917340 [YWHAB_Q_Z])
* BRAF phosphorylates MAP2K1
* MAP2K1 phosphorylates MAPK3/MAPK1
* MAPK3/MAPK1 -| CIC; TLE3 group (TLE3, TLE2, TLE6, TLE7, TLE1, TLE4); ETV6/ETV7 (phosphorylation)
* MAPK3/MAPK1 phosphorylates ETS1
* ETS1 => PROX1
* TLE3 group =| NR2E1
* CIC =| NR2E1
* ETV6/ETV7 =| PROX1
* ROS1 -> GRB2; PTPN11
* GRB2 -> SOS2/SOS1
* SOS2/SOS1 -> KRAS
* PTPN11 -> GRB2
* SPRY2 -| GRB2
* SPRY2 -> RASA3
* RASA3 -| KRAS
* PPP2CB/122891679 [PPP2C] dephosphorylates KSR2 and BRAF
* KSR2 --- YWHAZ group
* CNKSR2 -> BRAF
* CNKSR2 --- SAMD12/SAMD10
* IPO7 -> MAPK3/MAPK1
* XPO1 -| ETV6/ETV7
* SIAH1/122896374 [SIAH1] --- TBL1X/TBL1XR1
* SIAH1/122896374 [SIAH1] -> UBE2D3/UBE2D2/UBE2D1
* FRK phosphorylates DOK2
* SRC phosphorylates DOK2
* TEC phosphorylates DOK2
* RREB1 -| JUN
* JUN => BMP4; PFN3 group (PFN3, PFN1, PFN2, PFN4, 122896634 [PFN], 122904168 [PFN]); DUSP10
* DUSP10 -| MAPK10/MAPK8/MAPK9 (dephosphorylation)
* MAPK10/MAPK8/MAPK9 phosphorylates JUN
* MAPK10/MAPK8/MAPK9 -| ETV6/ETV7 (phosphorylation)
* ETV6/ETV7 =| BMP4; PFN3 group; DUSP10
* RAC1 -> TNIK; MAP3K9
* TNIK phosphorylates MAP3K9 and MAP3K7
* TNIK --- TRAF6
* TRAF6 --- MAP3K7
* MAP3K7 phosphorylates MAP2K7 and MAP2K4
* MAP2K4 phosphorylates MAPK10/MAPK8/MAPK9
* MAP2K7 phosphorylates MAPK10/MAPK8/MAPK9
* MAP3K9 phosphorylates MAP2K7
* PPM1B -| MAP3K9; MAP3K7 (dephosphorylation)
* STRN3/STRN4/STRN --- MAPK10/MAPK8/MAPK9; MAP2K7; JUN
* CYLD -> TRAF6
* TAB2 --- TRAF6; MAP3K7
* MAP3K4 phosphorylates MAP2K3
* MAP2K3 phosphorylates MAPK12 group (MAPK12, MAPK11, MAPK13, MAPK14)
* MAPK12 group phosphorylates ATF2 and MEF2A
* MAPK12 group => TBX2 (indirect effect)
* ATF2 => DUOX1/DUOX2
* MEF2A => SOD2
* MAP3K5 phosphorylates MAP2K3
* MAP3K7 phosphorylates MAP2K3
* MAP3K9 phosphorylates MAP2K3
* BMP4 -> BMPR1B
* BMPR1B ..> MAPK12 group

Genes
* ETS1 (122912428): protein C-ets-1 isoform X1 [K02678]
* SOS2 (122894274): son of sevenless homolog 2 isoform X1 [K03099]
* SOS1 (122915138): son of sevenless homolog 1 isoform X1 [K03099]
* TRAF6 (122912847): TNF receptor-associated factor 6 [K03175; EC 2.3.2.27]
* ETV6 (122892180): transcription factor ETV6 isoform X1 [K03211]
* ETV7 (122899813): transcription factor ETV7 [K03211]
* RASA1 (122917736): ras GTPase-activating protein 1 [K04352]
* EGFR (122904647): epidermal growth factor receptor [K04361; EC 2.7.10.1]
* GRB2 (122905991): growth factor receptor-bound protein 2 [K04364]
* BRAF (122905138): serine/threonine-protein kinase B-raf isoform X1 [K04365; EC 2.7.11.1]
* MAP2K1 (122892965): dual specificity mitogen-activated protein kinase kinase 1 [K04368; EC 2.7.12.2]
* MAPK3 (122895342): mitogen-activated protein kinase 3 [K04371; EC 2.7.11.24]
* MAPK1 (122903200): mitogen-activated protein kinase 1 [K04371; EC 2.7.11.24]
* PPP2CB (122889911): serine/threonine-protein phosphatase 2A catalytic subunit beta isoform [K04382; EC 3.1.3.16]
* 122891679: serine/threonine-protein phosphatase 2A catalytic subunit alpha isoform isoform X1 [K04382; EC 3.1.3.16]
* RAC1 (122895963): ras-related C3 botulinum toxin substrate 1 isoform X1 [K04392]
* TAB2 (122905565): TGF-beta-activated kinase 1 and MAP3K7-binding protein 2 [K04404]
* MAP3K9 (122894342): mitogen-activated protein kinase kinase kinase 9 isoform X1 [K04417; EC 2.7.11.25]
* MAP3K5 (122906270): mitogen-activated protein kinase kinase kinase 5 isoform X1 [K04426; EC 2.7.11.25]
* MAP3K7 (122904521): mitogen-activated protein kinase kinase kinase 7 isoform X1 [K04427; EC 2.7.11.25]
* MAP3K4 (122902766): mitogen-activated protein kinase kinase kinase 4 isoform X1 [K04428; EC 2.7.11.25]
* MAP2K4 (122906771): dual specificity mitogen-activated protein kinase kinase 4 isoform X1 [K04430; EC 2.7.12.2]
* MAP2K7 (122909795): dual specificity mitogen-activated protein kinase kinase 7 isoform X1 [K04431; EC 2.7.12.2]
* MAP2K3 (122906843): dual specificity mitogen-activated protein kinase kinase 3 [K04432; EC 2.7.12.2]
* MAPK10 (122889452): mitogen-activated protein kinase 10 isoform X1 [K04440; EC 2.7.11.24]
* MAPK8 (122900866): mitogen-activated protein kinase 8 isoform X1 [K04440; EC 2.7.11.24]
* MAPK9 (122915651): mitogen-activated protein kinase 9 isoform X1 [K04440; EC 2.7.11.24]
* MAPK12 (122891909): mitogen-activated protein kinase 12 isoform X1 [K04441; EC 2.7.11.24]
* MAPK11 (122891975): mitogen-activated protein kinase 11 [K04441; EC 2.7.11.24]
* MAPK13 (122910068): mitogen-activated protein kinase 13 isoform X1 [K04441; EC 2.7.11.24]
* MAPK14 (122910086): mitogen-activated protein kinase 14 isoform X1 [K04441; EC 2.7.11.24]
* JUN (122900023): transcription factor AP-1 [K04448]
* ATF2 (122902614): cyclic AMP-dependent transcription factor ATF-2 isoform X1 [K04450]
* PPM1B (122916351): protein phosphatase 1B isoform X1 [K04461; EC 3.1.3.16]
* TLE3 (122894303): groucho [K04497]
* TLE2 (122909894): groucho [K04497]
* TLE6 (122910828): groucho [K04497]
* TLE7 (122913749): groucho [K04497]
* TLE1 (122917670): groucho [K04497]
* TLE4 (122917671): groucho [K04497]
* 122896374: E3 ubiquitin-protein ligase SIAH1A-like [K04506; EC 2.3.2.27]
* SIAH1 (122911474): E3 ubiquitin-protein ligase SIAH1 isoform X1 [K04506; EC 2.3.2.27]
* TBL1X (122897357): F-box-like/WD repeat-containing protein TBL1X [K04508]
* TBL1XR1 (122908707): F-box-like/WD repeat-containing protein TBL1XR1 isoform X1 [K04508]
* SOD2 (122902858): superoxide dismutase [Mn], mitochondrial [K04564; EC 1.15.1.1]
* BMP4 (122893660): bone morphogenetic protein 4 [K04662]
* ROS1 (122907219): proto-oncogene tyrosine-protein kinase ROS isoform X1 [K05088; EC 2.7.10.1]
* SRC (122916091): proto-oncogene tyrosine-protein kinase Src isoform X1 [K05704; EC 2.7.10.2]
* 122896634: profilin-2-like [K05759]
* PFN3 (122901781): profilin-3 [K05759]
* 122904168: profilin-1 [K05759]
* PFN1 (122906670): profilin-1 [K05759]
* PFN2 (122908596): profilin-2 isoform X1 [K05759]
* PFN4 (122915800): profilin-4 [K05759]
* UBE2D3 (122889324): ubiquitin-conjugating enzyme E2 D3 [K06689; EC 2.3.2.23]
* UBE2D2 (122890941): ubiquitin-conjugating enzyme E2 D2 [K06689; EC 2.3.2.23]
* UBE2D1 (122900687): ubiquitin-conjugating enzyme E2 D1 [K06689; EC 2.3.2.23]
* PTPN11 (122903412): tyrosine-protein phosphatase non-receptor type 11 isoform X1 [K07293; EC 3.1.3.48]
* TEC (122890491): tyrosine-protein kinase Tec isoform X1 [K07364; EC 2.7.10.2]
* KRAS (122892446): GTPase KRas isoform X1 [K07827]
* NR2E1 (122904075): nuclear receptor subfamily 2 group E member 1 [K08545]
* CYLD (122911458): ubiquitin carboxyl-terminal hydrolase CYLD isoform X1 [K08601; EC 3.4.19.12]
* TNIK (122908695): TRAF2 and NCK-interacting protein kinase isoform X1 [K08840; EC 2.7.11.1]
* FRK (122903390): tyrosine-protein kinase FRK [K08892; EC 2.7.10.2]
* MEF2A (122893015): myocyte-specific enhancer factor 2A isoform X1 [K09260]
* TBX2 (122906500): T-box transcription factor TBX2 [K10176]
* RASA3 (122907269): Ras GTPase-activating protein 3 [K12380]
* DUOX1 (122893437): dual oxidase 1 [K13411; EC 1.6.3.1, 1.11.1.-]
* DUOX2 (122893611): dual oxidase 2 [K13411; EC 1.6.3.1, 1.11.1.-]
* BMPR1B (122889378): bone morphogenetic protein receptor type-1B isoform X1 [K13578; EC 2.7.11.30]
* XPO1 (122916510): exportin-1 [K14290]
* 122889837: 14-3-3 protein beta/theta/zeta [K16197]
* YWHAZ (122904393): 14-3-3 protein zeta/delta [K16197]
* YWHAQ (122915324): 14-3-3 protein theta [K16197]
* YWHAB (122916044): 14-3-3 protein beta/alpha [K16197]
* 122917340: 14-3-3 protein beta/theta/zeta [K16197]
* SPRY2 (122907173): protein sprouty homolog 2 [K17383]
* CNKSR2 (122897063): connector enhancer of kinase suppressor of Ras 2 [K17536]
* STRN3 (122893484): striatin 1/3/4 [K17608]
* STRN4 (122911912): striatin 1/3/4 [K17608]
* STRN (122915167): striatin 1/3/4 [K17608]
* KSR2 (122903382): kinase suppressor of Ras 2 [K18529; EC 2.7.11.1]
* RREB1 (122912531): ras-responsive element-binding protein 1 isoform X1 [K20210]
* PROX1 (122918570): prospero homeobox protein 1 isoform X1 [K20211]
* DUSP10 (122918413): dual specificity protein phosphatase 10 [K20216; EC 3.1.3.16, 3.1.3.48]
* IPO7 (122912713): importin-7 [K20223]
* CIC (122912189): protein capicua homolog isoform X1 [K20225]
* DOK2 (122889795): docking protein 2 [K20234]
* SAMD12 (122904350): sterile alpha motif domain-containing protein 10/12 [K28209]
* SAMD10 (122915877): sterile alpha motif domain-containing protein 10/12 [K28209]
